Galactose metabolism in Pandoraea anhela

Class: Carbohydrate metabolism. Proteins placed by automatic annotation (unreviewed entries).

Member: UDP-glucose 4-epimerase (EC 5.1.3.2). Genes: PAN31108_02597 (A0A5E4VE98)
  UDP-alpha-D-glucose = UDP-alpha-D-galactose [RHEA:22168]
